16S rRNA modification in Faecalibacterium prausnitzii A2165

Genome GCF_002734145.1 (Clostridia); 11 of 16 orthologous groups present.

- RsmA, 16S rRNA A1518 and A1519 N6-dimethyltransferase RsmA/KsgA/DIM1 (COG0030; EC 2.1.1.182): CG447_RS03645 (WP_035393996.1, 284 aa)
- RsmB, 16S rRNA C967 or C1407 C5-methylase, RsmB/RsmF family (COG0144; EC 2.1.1.176): CG447_RS01920 (WP_005932698.1, 440 aa), CG447_RS02760 (WP_097772283.1, 514 aa), CG447_RS07925 (WP_005928408.1, 285 aa)
- RsmD, 16S rRNA G966 N2-methylase RsmD (COG0742; EC 2.1.1.171): CG447_RS07430 (WP_005930078.1, 189 aa)
- RsmE, 16S rRNA U1498 N3-methylase RsmE (COG1385; EC 2.1.1.193): CG447_RS08375 (WP_035393196.1, 247 aa)
- RsmG, 16S rRNA G527 N7-methylase RsmG (COG0357; EC 2.1.1.170): CG447_RS09000 (WP_005929169.1, 235 aa)
- RmsH, 16S rRNA C1402 N4-methylase RsmH (COG0275; EC 2.1.1.199): CG447_RS07420 (WP_005930069.1, 322 aa)
- RsmI, 16S rRNA C1402 (ribose-2'-O) methylase RsmI (COG0313; EC 2.1.1.198): CG447_RS08850 (WP_005929049.1, 279 aa)
- RimM, 16S rRNA maturation factor RimM (COG0806): CG447_RS12070 (WP_035393747.1, 178 aa)
- RsuA, 16S rRNA U516 or 23S rRNA U2605 pseudouridylate synthase RsuA (COG1187; EC 5.4.99.19): CG447_RS01980 (WP_035394034.1, 277 aa), CG447_RS03675 (WP_005932211.1, 235 aa)
- Nop10, rRNA maturation protein Nop10 (COG2260): CG447_RS11470 (WP_097773359.1, 478 aa)
- YbeY, 16S rRNA maturation RNase YbeY (COG0319): CG447_RS01220 (WP_005934255.1, 163 aa)
Not found in this genome: RsmC (COG2813), IMP4 (COG2136), Tsr3 (COG2042), GAR1 (COG3277), RlmE (COG0293)
